Acetyl-CoA biosynthesis in Lentimicrobium saccharophilum

Class: Metabolic intermediate biosynthesis. Proteins placed by automatic annotation (unreviewed entries).

Sub-pathway: acetyl-CoA from acetate
Step 1 of 2: acetate kinase (EC 2.7.2.1). Genes: ackA (TBC1_121035, A0A0S7C4V7)
  acetate + ATP = acetyl phosphate + ADP [RHEA:11352]
